EMBL GEMs Tenacibaculum dicentrarchi AY7486TD: Murein Recycling
Organism: Tenacibaculum dicentrarchi AY7486TD
28 reactions and 13 genes.
The model file names no subsystems; reactions are grouped by the subsystem or pathway that their identifiers have in BiGG, VMH, KEGG or MetaCyc, so a group may be only a fragment of its pathway.

- D-Alanyl-D-alanine + H2O -> 2 D-Alanine in the cytosol. D-alanine-D-alanine dipeptidase (EC 3.4.13.22), encoded by WP_058885702.1.
- L-alanine-D-glutamate <-> L-alanine-L-glutamate in the cytosol. L-alanyl-gamma-glutamate epimerase (EC 5.1.1.20), no gene assigned.
- L-alanine-L-glutamate + H2O -> L-Alanine + L-Glutamate in the cytosol. L-alanyl-gamma-L-glutamate peptidase (EC 3.4.13.18), encoded by WP_058884744.1.
- H2O + Three disacharide linked murein units (tetrapeptide crosslinked tetrapeptide (A2pm->D-ala) & tetrapeptide corsslinked tetrapeptide (A2pm->D-ala)) (middle of chain) -> Three disacharide linked murein units (tetrapeptide crosslinked tetrapeptide (A2pm->D-ala), one uncrosslinked tetrapaptide) (middle of chain) in the periplasm. Murein D,D-endopeptidase (murein4px4px4p) (periplasm), no gene assigned.
- Three disacharide linked murein units (tetrapeptide crosslinked tetrapeptide (A2pm->D-ala), one uncrosslinked tetrapaptide) (middle of chain) -> N-Acetyl-D-glucosamine(anhydrous)N-Acetylmuramyl-tetrapeptide + Two disacharide linked murein units, tetrapeptide corsslinked tetrapeptide (A2pm->D-ala) (middle of chain) in the periplasm. Murein lytic transglycosylase (murein4px4p4p) (periplasm), encoded by WP_058886143.1.
- N-Acetyl-D-glucosamine(anhydrous)N-Acetylmuramyl-tetrapeptide + H2O -> L-alanine-D-glutamate-meso-2,6-diaminoheptanedioate-D-alanine + N-Acetyl-D-glucosamine(anhydrous)N-Acetylmuramic acid in the periplasm. N-Acetyl-D-glucosamine(anhydrous)N-Acetylmuramyl-tetrapeptide amidase (periplasm), encoded by WP_058884652.1.
- N-Acetyl-D-glucosamine(anhydrous)N-Acetylmuramyl-tetrapeptide [periplasm] + H+ [periplasm] -> N-Acetyl-D-glucosamine(anhydrous)N-Acetylmuramyl-tetrapeptide [cytosol] + H+ [cytosol]. GlcNAc-anhMurNAc tetrapeptide transport in via proton symport (periplasm), no gene assigned.
- N-Acetyl-D-glucosamine(anhydrous)N-Acetylmuramyl-tetrapeptide + H2O -> L-alanine-D-glutamate-meso-2,6-diaminoheptanedioate-D-alanine + N-Acetyl-D-glucosamine(anhydrous)N-Acetylmuramic acid in the cytosol. N-Acetyl-D-glucosamine(anhydrous)N-Acetylmuramyl-tetrapeptide amidase, encoded by WP_058884652.1.
- L-alanine-D-glutamate-meso-2,6-diaminoheptanedioate-D-alanine + H2O -> L-alanine-D-glutamate-meso-2,6-diaminoheptanedioate + D-Alanine in the cytosol. Tetrapeptide L,D-carboxypeptidase, encoded by WP_083501100.1.
- L-alanine-D-glutamate-meso-2,6-diaminoheptanedioate + ATP + UDP-N-acetylmuramate -> ADP + H+ + Phosphate + UDP-N-acetylmuramoyl-L-alanyl-D-gamma-glutamyl-meso-2,6-diaminopimelate in the cytosol. UDP-N-acetylmuramate:L-alanyl-gamma-D-glutamyl-meso-diaminopimelate ligase, encoded by WP_058885539.1.
- L-alanine-D-glutamate-meso-2,6-diaminoheptanedioate-D-alanine + ATP + UDP-N-acetylmuramate -> ADP + H+ + Phosphate + UDP-N-acetylmuramoyl-L-alanyl-D-gamma-glutamyl-meso-2,6-diaminopimelate-D-alanine in the cytosol. UDP-N-acetylmuramate:L-alanyl-gamma-D-glutamyl-meso-diaminopimelate-D-alanine ligase, encoded by WP_058885539.1.
- H2O + UDP-N-acetylmuramoyl-L-alanyl-D-gamma-glutamyl-meso-2,6-diaminopimelate-D-alanine -> D-Alanine + UDP-N-acetylmuramoyl-L-alanyl-D-gamma-glutamyl-meso-2,6-diaminopimelate in the cytosol. UDP-N-acetylmuramoyl-L-alanyl-D-gamma-glutamyl-meso-2,6-diaminopimelate-D-alanine L,D-carboxypeptidase, encoded by WP_083501100.1.
- N-Acetyl-D-glucosamine(anhydrous)N-Acetylmuramic acid + H2O -> N-Acetyl-D-glucosamine + 1,6-anhydrous-N-Acetylmuramate in the cytosol. N-Acetyl-D-glucosamine(anhydrous)N-Acetylmuramyl beta -1,4-N-acetylglucosaminidase, no gene assigned.
- N-Acetyl-D-glucosamine + ATP -> N-Acetyl-D-glucosamine 6-phosphate + ADP + H+ in the cytosol. N-acetylglucosamine kinase (EC 2.7.1.59), no gene assigned.
- 1,6-anhydrous-N-Acetylmuramate + ATP + H2O -> N-acetylmuramate 6-phosphate + ADP + H+ in the cytosol. 1,6-anhydrous-N-Acetylmuramate kinase, encoded by WP_058884347.1.
- N-Acetyl-D-glucosamine(anhydrous)N-Acetylmuramyl-tetrapeptide + H2O -> D-Alanine + N-Acetyl-D-glucosamine(anhydrous)N-Acetylmuramyl-tripeptide in the cytosol. N-Acetyl-D-glucosamine(anhydrous)N-Acetylmuramyl-tetrapeptide L,D-carboxypeptidase, encoded by WP_083501100.1.
- N-Acetyl-D-glucosamine(anhydrous)N-Acetylmuramyl-tripeptide + H2O -> L-alanine-D-glutamate-meso-2,6-diaminoheptanedioate + N-Acetyl-D-glucosamine(anhydrous)N-Acetylmuramic acid in the cytosol. N-Acetyl-D-glucosamine(anhydrous)N-Acetylmuramyl-tripeptide amidase, encoded by WP_058884652.1.
- N-Acetyl-D-glucosamine(anhydrous)N-Acetylmuramyl-tetrapeptide + H2O -> N-Acetyl-D-glucosamine + 1,6-anhydrous-N-Acetylmuramyl-tetrapeptide in the cytosol. N-Acetyl-D-glucosamine(anhydrous)N-Acetylmuramyl-tetrapeptide beta -1,4-N-acetylglucosaminidase, no gene assigned.
- 1,6-anhydrous-N-Acetylmuramyl-tetrapeptide + H2O -> L-alanine-D-glutamate-meso-2,6-diaminoheptanedioate-D-alanine + 1,6-anhydrous-N-Acetylmuramate in the cytosol. Anhydrous-N-Acetylmuramyl-tetrapeptide amidase, encoded by WP_058884652.1.
- 1,6-anhydrous-N-Acetylmuramyl-tetrapeptide + H2O -> D-Alanine + 1,6-anhydrous-N-Acetylmuramyl-tripeptide in the cytosol. Anhydrous-N-Acetylmuramyl-tetrapeptide L,D-carboxypeptidase, encoded by WP_083501100.1.
- 1,6-anhydrous-N-Acetylmuramyl-tripeptide + H2O -> L-alanine-D-glutamate-meso-2,6-diaminoheptanedioate + 1,6-anhydrous-N-Acetylmuramate in the cytosol. Anhydrous-N-Acetylmuramyl-tripeptide amidase, encoded by WP_058884652.1.
- H2O + Two disacharide linked murein units, tetrapeptide corsslinked tetrapeptide (A2pm->D-ala) (middle of chain) -> Two linked disacharide tetrapeptide murein units (uncrosslinked, middle of chain) in the periplasm. Murein D,D-endopeptidase (murein4px4p) (periplasm), no gene assigned.
- Two linked disacharide tetrapeptide murein units (uncrosslinked, middle of chain) -> 2 N-Acetyl-D-glucosamine(anhydrous)N-Acetylmuramyl-tetrapeptide in the periplasm. Murein lytic transglycosylase (murein4p4p) (periplasm), encoded by WP_058886143.1.
- H2O + Two disacharide linked murein units, tripeptide crosslinked tripeptide (A2pm->A2pm) (middle of chain) -> Two linked disacharide tripeptide murein units (uncrosslinked, middle of chain) in the periplasm. Murein L,D-endopeptidase (murein3px3p) (periplasm), encoded by WP_058884003.1 or WP_058884247.1 or WP_058884268.1 or WP_058885803.1 or WP_058885886.1 or WP_058886094.1.
- Two linked disacharide tripeptide murein units (uncrosslinked, middle of chain) -> 2 N-Acetyl-D-glucosamine(anhydrous)N-Acetylmuramyl-tripeptide in the periplasm. Murein lytic transglycosylase (murein3p3p) (periplasm), encoded by WP_058886143.1.
- N-Acetyl-D-glucosamine(anhydrous)N-Acetylmuramyl-tripeptide + H2O -> L-alanine-D-glutamate-meso-2,6-diaminoheptanedioate + N-Acetyl-D-glucosamine(anhydrous)N-Acetylmuramic acid in the periplasm. N-Acetyl-D-glucosamine(anhydrous)N-Acetylmuramyl-tripeptide amidase (periplasm), encoded by WP_058884652.1.
- H2O + Two disacharide linked murein units, pentapeptide corsslinked tripeptide (A2pm->A2pm) (middle of chain) -> Two linked disacharide pentapeptide and tripeptide murein units (uncrosslinked, middle of chain) in the periplasm. Murein L,D-endopeptidase (murein5px3p) (periplasm), encoded by WP_058884003.1 or WP_058884247.1 or WP_058884268.1 or WP_058885803.1 or WP_058885886.1 or WP_058886094.1.
- Two linked disacharide tetrapeptide and tripeptide murein units (uncrosslinked, middle of chain) -> N-Acetyl-D-glucosamine(anhydrous)N-Acetylmuramyl-tripeptide + N-Acetyl-D-glucosamine(anhydrous)N-Acetylmuramyl-tetrapeptide in the periplasm. Murein lytic transglycosylase (murein4p3p) (periplasm), encoded by WP_058886143.1.

Genes: WP_083501100.1, WP_058884652.1, WP_058885702.1, WP_058884347.1, WP_058884744.1, WP_058884003.1, WP_058884247.1, WP_058884268.1, WP_058885803.1, WP_058885886.1, WP_058886094.1, WP_058886143.1, WP_058885539.1